Organism: Oligella urethralis DNF00040. Proteins placed by automatic annotation (unreviewed entries).

Sub-pathway: AMP from IMP
Step 1 of 2: adenylosuccinate synthase (EC 6.3.4.4). Genes: purA (HMPREF2130_02270, A0A095ZAR8)
  IMP + L-aspartate + GTP = N(6)-(1,2-dicarboxyethyl)-AMP + GDP + phosphate + 2 H(+) [RHEA:15753]
Step 2 of 2: adenylosuccinate lyase (EC 4.3.2.2). Genes: HMPREF2130_04310 (A0A096AKH8)
  N(6)-(1,2-dicarboxyethyl)-AMP = fumarate + AMP [RHEA:16853]
  (2S)-2-[5-amino-1-(5-phospho-beta-D-ribosyl)imidazole-4-carboxamido]succinate = 5-amino-1-(5-phospho-beta-D-ribosyl)imidazole-4-carboxamide + fumarate [RHEA:23920]

Pathway: AMP biosynthesis via de novo pathway (purine metabolism) in Oligella urethralis DNF00040.
